Interleukin-1 (IL-1) structural pathway
Rattus norvegicus pathway, WikiPathways WP2637
This pathway was inferred from Homo sapiens pathway WP2637.gpml (WP2637_r137817) with a 90.0% conversion rate.
Classified as: signaling pathway; interleukin-1 signaling pathway

IL-1 signaling pathway reconstructed by combining related pathways and information from the literature. This detailed map of IL-1 signaling presents the protein-protein interactions and the resulting cellular events. The colored nodes represent proteins having experimentally identified 3D structures and the white nodes are the proteins without 3D structures. The edges represent protein-protein interactions (straight/dashed arrows relate to available/unavailable 3D structures of proteins) or associations leading to cellular events such as cell cycle or gene expression (dashed arrows beginning with circular heads).


Pathway published in doi:10.1371/journal.pcbi.1003470.g002.

Proteins on this pathway have targeted assays available via the CPTAC Assay Portal.

Steps of the pathway:
- Tab1 -- Map3k7 (PMID 22307082)
- Map3k7 -- Tab2
- Map3k7 leads to Map3k14
- Tab2 -- Tab3
- Map3k14 leads to Chuk
- Chuk -- Tank
- Chuk leads to Ikbkb
- Tank -- Ikbkb
- Ikbkb leads to Map3k8
- Map3k8 leads to Mapk11
- Map3k8 leads to Mapk14
- Map3k8 leads to (Mapk8, Mapk9, Mapk10)
- Map3k8 leads to (ERK1, Mapk1)
- Map3k8 leads to Map2k2
- Mapk11 leads to Mapkapk2
- Mapk11 leads to Rps6ka5
- Mapk11 leads to Atf2
- Mapk11 leads to Elk1
- Mapk11 leads to Mbp
- Mapk11 leads to Mnk1
- Mapkapk2 leads to Safb
- Rps6ka5 leads to CREB341
- Rps6ka5 leads to Histone H3
- CREB341 leads to [Modification] [nucleus]
- Histone H3 leads to [cyclinD1 etc.] [nucleus]
- Atf2 leads to [Modification] [nucleus]
- Mnk1 leads to Eif4e
- Eif4e leads to [Translation]
- Mapk14 leads to Mapkapk2
- Mapk14 leads to Rps6ka5
- Mapk14 leads to Atf2
- Mapk14 leads to Elk1
- Mapk14 leads to Mbp
- Mapk14 leads to Mnk1
- (Mapk8, Mapk9, Mapk10) leads to Atf2
- (Mapk8, Mapk9, Mapk10) leads to Elk1
- (Mapk8, Mapk9, Mapk10) leads to Mapk9
- (Mapk8, Mapk9, Mapk10) leads to Fos
- Mapk9 -- Fos
- Mapk9 leads to [B-defensin2 etc] [nucleus]
- Fos leads to [B-defensin2 etc] [nucleus]
- (ERK1, Mapk1) leads to Rps6ka5
- (ERK1, Mapk1) leads to Atf2
- (ERK1, Mapk1) leads to Elk1
- (ERK1, Mapk1) leads to Mbp
- (ERK1, Mapk1) leads to Mnk1
- (ERK1, Mapk1) leads to Fos
- (ERK1, Mapk1) leads to Myc
- (ERK1, Mapk1) leads to Mknk2
- Myc leads to [Cell Cycle] [nucleus]
- Map2k2 leads to (ERK1, Mapk1)
- Il1a leads to Il1r1
- Il1a leads to Il1rap
- Il1r1 leads to Irak1
- Il1r1 leads to Myd88
- Il1r1 leads to Tollip
- Il1r1 -- Il1rap
- Irak1 -- Irak2
- Irak2 -- Traf6
- Traf6 leads to Map3k3
- Traf6 leads to Map3k1
- Traf6 leads to (Map3k7, Tab1, Tab2, Tab3)
- Traf6 -- Tollip
- Traf6 leads to Irf7
- Map3k3 leads to Map2k3
- Map3k3 leads to Map2k6
- Map3k3 leads to Map2k4
- Map3k3 leads to Map2k7
- Map2k3 leads to Mapk11
- Map2k3 leads to Mapk14
- Map2k6 leads to Mapk11
- Map2k6 leads to Mapk14
- Map2k4 leads to Mapk11
- Map2k4 leads to Mapk14
- Map2k4 leads to (Mapk8, Mapk9, Mapk10)
- Map2k7 leads to (Mapk8, Mapk9, Mapk10)
- Map3k1 leads to Map2k3
- Map3k1 leads to Map2k6
- Map3k1 leads to Map2k4
- Map3k1 leads to Map2k7
- Map3k1 leads to Map2k1
- Map3k1 leads to Chuk
- Map2k1 leads to (ERK1, Mapk1)
- Irf7 leads to [IFNalpha/beta] [nucleus]
- Myd88 -- Irak1
- Myd88 -- Irak2
- Myd88 -- Traf6
- Myd88 -- Irak4
- Myd88 leads to Irf7
- Irak4 -- Irak2
- Irak4 -- Traf6
- Il1rap leads to Irak1
- Il1rap leads to Myd88
- Il1rap leads to Tollip
- (Chuk, Tank, Ikbkb) leads to Nfkb1
- (Chuk, Tank, Ikbkb) leads to IkapaBalpha
- (Chuk, Tank, Ikbkb) leads to Nfkbib
- (Chuk, Tank, Ikbkb) leads to (NF-kappaB p50, Rela)
- Nfkb1 leads to Map3k8
- IkapaBalpha leads to (NF-kappaB p50, Rela)
- (NF-kappaB p50, Rela) leads to [IL1,8,6, TNFa, IFNg, COX2, iNOS] [nucleus]
- Nfkbib leads to (NF-kappaB p50, Rela)
- NF-kappaB p50 -- Rela

Gene products (47): Il1a, Myd88, Map3k8, Map3k1, Elk1, Chuk, Irak4, Irak1, Irf7, Map3k7, Nfkb1, Rps6ka5, Traf6, Tollip, Mapk8, Irak2, ERK1, Il1r1, Map2k3, Safb, Rela, Map3k14, Mapkapk2, Tab1, Map3k3, Mapk11, Mbp, Il1rap, Tab2, Tab3, Map2k6, Map2k4, Map2k7, Map2k1, Map2k2, Tank, Ikbkb, Mapk14, Mapk9, Mapk10, Mapk1, Nfkbib, Atf2, Fos, Myc, Mknk2, Eif4e

Linked pathways: Translation; Modification; cyclinD1 etc.; IL1,8,6, TNFa, IFNg, COX2, iNOS; B-defensin2 etc; IFNalpha/beta; Cell Cycle
References:
- Dunn E et al. (2001) Annotating genes with potential roles in the immune system: six new members of the IL-1 family. Trends Immunol. PMID 11574261
- Acuner Ozbabacan SE et al. (2014) The Structural Pathway of Interleukin 1 (IL-1) Initiated Signaling Reveals Mechanisms of Oncogenic Mutations and SNPs in Inflammation and Cancer. PLoS Comput Biol. PMID 24550720
- Chang L et al. (2001) Mammalian MAP kinase signalling cascades. Nature. PMID 11242034
- Pathak S et al. (2012) O-GlcNAcylation of TAB1 modulates TAK1-mediated cytokine release. EMBO J. PMID 22307082
- Lawson C et al. (2007) Increased expression of interleukin-1 receptor type 1 in active endometriotic lesions. Reproduction. PMID 17244752
- Martinon F et al. (2009) The inflammasomes: guardians of the body. Annu Rev Immunol. PMID 19302040
- Pizarro TT et al. (2007) Cloning IL-1 and the birth of a new era in cytokine biology. J Immunol. PMID 17442919
- Sims JE et al. (2001) A new nomenclature for IL-1-family genes. Trends Immunol. PMID 11574262